Organism: Punica granatum
Source: MapMan bin assignment (PLAZA 5.0)

Genes assigned to this bin (1):
- PGR142G2892

MapMan bin: Photosynthesis > calvin cycle > ribulose-1,5-bisphosphat carboxylase/oxygenase (RuBisCo) activity > RuBisCo regulation > rbcL-mRNA stability factor (MRL1)
Identifier: 1.2.1.3.5
Parent bin: Photosynthesis > calvin cycle > ribulose-1,5-bisphosphat carboxylase/oxygenase (RuBisCo) activity > RuBisCo regulation
